A KEGG organism pathway
Organism: Rhizobium oryzihabitans (Prokaryotes > Bacteria > Alphaproteobacteria > Rhizobium)
Derived from the reference map by orthology, which does not show that the pathway is active here.

[Reactions]
- Chorismate <=> Isochorismate (R01717, EC 5.4.4.2). Catalysed by isochorismate synthase: G3A56_23865.
- 2-Methoxy-6-all-trans-polyprenyl-1,4-benzoquinol => 5-Methoxy-2-methyl-3-(all-trans-polyprenyl)benzene-1,4-diol. S-Adenosyl-L-methionine + 2-Methoxy-6-all-trans-polyprenyl-1,4-benzoquinol <=> S-Adenosyl-L-homocysteine + 5-Methoxy-2-methyl-3-(all-trans-polyprenyl)benzene-1,4-diol (R09737, EC 2.1.1.201). Catalysed by demethylmenaquinone methyltransferase / 2-methoxy-6-polyprenyl-1,4-benzoquinol methylase: ubiE (G3A56_09860).
- Demethylmenaquinol => Menaquinol. Demethylmenaquinol + S-Adenosyl-L-methionine <=> Menaquinol + S-Adenosyl-L-homocysteine (R09736, EC 2.1.1.163). Catalysed by demethylmenaquinone methyltransferase / 2-methoxy-6-polyprenyl-1,4-benzoquinol methylase: ubiE.
- 2-Polyprenyl-6-hydroxyphenol => 2-Polyprenyl-6-methoxyphenol. 2-Polyprenyl-6-hydroxyphenol + S-Adenosyl-L-methionine <=> 2-Polyprenyl-6-methoxyphenol + S-Adenosyl-L-homocysteine (R08769, EC 2.1.1.222). Catalysed by 2-polyprenyl-6-hydroxyphenyl methylase / 3-demethylubiquinone-9 3-methyltransferase: ubiG (G3A56_19335).
- 2-Polyprenyl-6-methoxyphenol => 2-Methoxy-6-all-trans-polyprenyl-1,4-benzoquinol. 2-Polyprenyl-6-methoxyphenol + Oxygen <=> 2-Methoxy-6-all-trans-polyprenyl-1,4-benzoquinol + H2O (R12658, EC 1.14.13.-). Catalysed by 2-octaprenyl-6-methoxyphenol hydroxylase: G3A56_01125, G3A56_12020.
- 3-Demethylubiquinol => Ubiquinol. S-Adenosyl-L-methionine + 3-Demethylubiquinol <=> S-Adenosyl-L-homocysteine + Ubiquinol (R12657, EC 2.1.1.64). Catalysed by 2-polyprenyl-6-hydroxyphenyl methylase / 3-demethylubiquinone-9 3-methyltransferase: ubiG.
- Phylloquinone => Phylloquinol. Phylloquinone + NADH + H+ <=> Phylloquinol + NAD+ (R03816, EC 1.6.5.2). Catalysed by NAD(P)H dehydrogenase (quinone): wrbA (G3A56_01460).
- Menaquinone => Menaquinol. Menaquinone + H+ + NADH <=> Menaquinol + NAD+ (R02964, EC 1.6.5.2). Catalysed by NAD(P)H dehydrogenase (quinone): wrbA.
- 2-Polyprenyl-6-methoxyphenol + Oxygen <=> 2-Polyprenyl-6-methoxy-1,4-benzoquinone + H2O (R08773, EC 1.14.13.-). Catalysed by 2-octaprenyl-6-methoxyphenol hydroxylase: G3A56_01125, G3A56_12020.
- 2-Polyprenyl-6-methoxy-1,4-benzoquinone + S-Adenosyl-L-methionine <=> 2-Polyprenyl-3-methyl-6-methoxy-1,4-benzoquinone + S-Adenosyl-L-homocysteine (R08774). Catalysed by demethylmenaquinone methyltransferase / 2-methoxy-6-polyprenyl-1,4-benzoquinol methylase: ubiE.

The pathway described above: Ubiquinone and other terpenoid-quinone biosynthesis - Rhizobium oryzihabitans
KEGG pathway roy00130
Class: Metabolism > Metabolism of cofactors and vitamins
